4 hydroxyphenylacetate catabolism in Gordonia effusa NBRC 100432
Subsystem of EMBL GEMs Gordonia effusa NBRC 100432, a genome-scale metabolic model of Gordonia effusa NBRC 100432. It holds 5 reactions and 1 gene.
The model file names no subsystems; reactions are grouped by the subsystem or pathway that their identifiers have in BiGG, VMH, KEGG or MetaCyc, so a group may be only a fragment of its pathway.

1. 4 hydroxyphenylacetate 3 monooxygenase FADH2, EC 1.14.14.9
   Flavin adenine dinucleotide reduced + O2 + 4-Hydroxyphenylacetate -> Flavin adenine dinucleotide oxidized + H2O + 3-4-Dihydroxyphenylacetate  (cytosol)

2. 3 4 dihydroxyphenylacetate 2 3 dioxygenase, EC 1.13.11.15
   O2 + 3-4-Dihydroxyphenylacetate -> H+ + 2-Hydroxy-5-carboxymethylmuconate-Semialdehyde  (cytosol)

3. 4 carboxy 2 hydroxymuconate 6 semialdehyde dehydrogenase, EC 1.2.1.60
   H2O + Nicotinamide adenine dinucleotide + 2-Hydroxy-5-carboxymethylmuconate-Semialdehyde -> 2 H+ + Nicotinamide adenine dinucleotide - reduced + 5-Carboxymethyl-2-hydroxymuconate  (cytosol)

4. 5 carboxymethyl 2 hydroxymuconate delta isomerase, EC 5.3.3.10
   5-Carboxymethyl-2-hydroxymuconate -> 5-Carboxy-2-oxohept-3-enedioate  (cytosol)

5. 5 carboxy 2 oxohept 3 enedioate decarboxylation
   H+ + 5-Carboxy-2-oxohept-3-enedioate -> CO2 + 2-Hydroxyhepta-2-4-dienedioate  (cytosol)
   Genes: WP_007317720.1